CTP biosynthesis via de novo pathway in Pseudomonas mangrovi

Class: Pyrimidine metabolism. Proteins placed by automatic annotation (unreviewed entries).

Sub-pathway: UDP from UMP (UMPK route)
Step 1 of 1: UMP kinase (EC 2.7.4.22). Genes: pyrH (DBO85_04615, A0A2T5PCG2)
  UMP + ATP = UDP + ADP [RHEA:24400]

Sub-pathway: CTP from UDP
Step 2 of 2: CTP synthase (glutamine hydrolyzing) (EC 6.3.4.2). Genes: pyrG (DBO85_04535, A0A2T5PCD4)
  UTP + L-glutamine + ATP + H2O = CTP + L-glutamate + ADP + phosphate + 2 H(+) [RHEA:26426]
  L-glutamine + H2O = L-glutamate + NH4(+) [RHEA:15889]
  UTP + NH4(+) + ATP = CTP + ADP + phosphate + 2 H(+) [RHEA:16597]
